Organism: Marinomonas hwangdonensis. Proteins placed by automatic annotation (unreviewed entries).

Sub-pathway: L-glutamate 5-semialdehyde from L-glutamate
Step 1 of 2: glutamate 5-kinase (EC 2.7.2.11). Genes: proB (EBI00_14825, A0A3M8PXQ5)
  L-glutamate + ATP = L-glutamyl 5-phosphate + ADP [RHEA:14877]
Step 2 of 2: glutamate-5-semialdehyde dehydrogenase (EC 1.2.1.41). Genes: proA (EBI00_08460, A0A3M8Q4D7)
  L-glutamate 5-semialdehyde + phosphate + NADP(+) = L-glutamyl 5-phosphate + NADPH + H(+) [RHEA:19541]

Sub-pathway: L-proline from L-glutamate 5-semialdehyde
Step 1 of 1: pyrroline-5-carboxylate reductase (EC 1.5.1.2). Genes: proC (EBI00_09925, A0A3M8Q5T0)
  L-proline + NADP(+) = (S)-1-pyrroline-5-carboxylate + NADPH + 2 H(+) [RHEA:14109]
  L-proline + NAD(+) = (S)-1-pyrroline-5-carboxylate + NADH + 2 H(+) [RHEA:14105]

Pathway: L-proline biosynthesis (amino-acid biosynthesis) in Marinomonas hwangdonensis.
